Organism: Micromonas commoda
Source: MapMan bin assignment (PLAZA 5.0)

Genes assigned to this bin (1):
- MCO11G019

MapMan bin: Protein homeostasis > ubiquitin-proteasome system > 26S proteasome > regulation > regulatory protein (PTRE1)
Identifier: 19.2.5.3.1
Parent bin: Protein homeostasis > ubiquitin-proteasome system > 26S proteasome > regulation
